INHBA
Organism: Callithrix jacchus

Receptors in cell-cell communication lists:
1. ACVR1: listed by ConnectomeDB2025; inferred from the human pair; PMID 32515349
2. ACVR1B: listed by ConnectomeDB2025; inferred from the human pair; PMID 15196700, 32515349
3. ACVR1C: listed by ConnectomeDB2025; inferred from the human pair; PMID 15196700
4. ACVR2A: listed by ConnectomeDB2025; inferred from the human pair; PMID 15196700, 35643319, 9032295
5. ACVR2B: listed by ConnectomeDB2025; inferred from the human pair; PMID 9202237
6. BMPR2: listed by ConnectomeDB2025; inferred from the human pair; PMID 12493742, 35643319
7. ENG: listed by ConnectomeDB2025; inferred from the human pair; PMID 9872992
8. TGFBR3: listed by ConnectomeDB2025; inferred from the human pair; PMID 10746731